Organism: Fibrella ES10-3-2-2, genome GCF_002108455.1 (Bacteroidota); 9 of 11 orthologous groups of one pathway present.

- Gdh, Glucose 1-dehydrogenase (COG1063; EC 1.1.1.47): A6C57_RS04685 (WP_085410990.1, 343 aa), A6C57_RS10260 (WP_085412033.1, 397 aa), A6C57_RS11390 (WP_085412237.1, 394 aa), A6C57_RS14195 (WP_085412730.1, 721 aa), A6C57_RS21840 (WP_085414217.1, 338 aa)
- Gld, Glucose 1-dehydrogenase (COG2303; EC 1.1.5.9): A6C57_RS05565 (WP_085411153.1, 551 aa), A6C57_RS10085 (WP_157510579.1, 568 aa), A6C57_RS11260 (WP_085412212.1, 572 aa), A6C57_RS14755 (WP_085412836.1, 568 aa), A6C57_RS14835 (WP_085412851.1, 578 aa), A6C57_RS15585 (WP_157510633.1, 520 aa), A6C57_RS20325 (WP_085413936.1, 572 aa), A6C57_RS23930 (WP_085414590.1, 583 aa), A6C57_RS24560 (WP_085414701.1, 570 aa)
- Gnl, Gluconolactonase (COG3386; EC 3.1.1.17): A6C57_RS11605 (WP_085412278.1, 325 aa), A6C57_RS11635 (WP_085415087.1, 374 aa), A6C57_RS14320 (WP_229364862.1, 367 aa), A6C57_RS16650 (WP_085413191.1, 282 aa), A6C57_RS17945 (WP_229364905.1, 341 aa), A6C57_RS20515 (WP_085413971.1, 292 aa), A6C57_RS21430 (WP_085415222.1, 358 aa), A6C57_RS25825 (WP_198172238.1, 301 aa)
- GntF, Gluconate kinase (COG1070; EC 2.7.1.12): A6C57_RS01505 (WP_085410405.1, 493 aa), A6C57_RS02140 (WP_085410524.1, 71 aa), A6C57_RS02155 (WP_085410527.1, 518 aa), A6C57_RS15050 (WP_085412891.1, 473 aa)
- Gad, Gluconate dehydratase (COG4948; EC 4.2.1.39): A6C57_RS00650 (WP_085410243.1, 351 aa), A6C57_RS05175 (WP_085411079.1, 389 aa), A6C57_RS16275 (WP_085415150.1, 366 aa), A6C57_RS24640 (WP_085414716.1, 362 aa)
- CutA, Glyceraldehyde dehydrogenase large chain (COG1529; EC 1.2.99.8): A6C57_RS02325 (WP_085410557.1, 722 aa), A6C57_RS12675 (WP_085412471.1, 721 aa), A6C57_RS17095 (WP_085413271.1, 733 aa), A6C57_RS18925 (WP_085413657.1, 749 aa), A6C57_RS19165 (WP_208295591.1, 744 aa), A6C57_RS21425 (WP_085414140.1, 741 aa), A6C57_RS21475 (WP_085414149.1, 708 aa)
- CutB, Glyceraldehyde dehydrogenase medium chain (COG1319; EC 1.2.99.8): A6C57_RS18920 (WP_085413656.1, 343 aa), A6C57_RS19170 (WP_085413714.1, 339 aa), A6C57_RS21420 (WP_085414139.1, 325 aa), A6C57_RS21480 (WP_085414150.1, 335 aa)
- CutC, Glyceraldehyde dehydrogenase small chain (COG2080; EC 1.2.99.8): A6C57_RS02320 (WP_085410556.1, 167 aa), A6C57_RS06630 (WP_085411366.1, 151 aa), A6C57_RS12665 (WP_085412469.1, 160 aa), A6C57_RS17090 (WP_085413270.1, 167 aa), A6C57_RS18915 (WP_085413655.1, 178 aa), A6C57_RS19175 (WP_085413715.1, 214 aa), A6C57_RS21415 (WP_085414138.1, 208 aa), A6C57_RS21485 (WP_085414151.1, 259 aa)
- GarK, Glycerate 2-kinase (COG1929; EC 2.7.1.165): A6C57_RS16405 (WP_085413143.1, 371 aa)
Not found in this genome: GntK (COG3265), GckA (COG2379)

Pathway or system: Non-phosphorylated Entner-Doudoroff pathway.
